Organism: Brassica oleracea
Source: MapMan bin assignment (PLAZA 5.0)

Genes assigned to this bin (3):
- BolC3t17478H
- BolC1t04201H
- BolC5t32904H

MapMan bin: Lipid metabolism > lipid degradation > fatty acid degradation > glyoxylate cycle > isocitrate lyase
Identifier: 5.7.3.6.3
Parent bin: Lipid metabolism > lipid degradation > fatty acid degradation > glyoxylate cycle
